Organism: Chenopodium quinoa
Source: MapMan bin assignment (PLAZA 5.0)

Genes assigned to this bin (2):
- LOC110734434 (2-methyl-6-phytyl-1,4-hydroquinone methyltransferase, chloroplastic)
- AUR62032275

MapMan bin: Coenzyme metabolism > prenylquinone biosynthesis > plastoquinone biosynthesis > MSBQ-methyltransferase (APG1)
Identifier: 7.8.4.2
Parent bin: Coenzyme metabolism > prenylquinone biosynthesis > plastoquinone biosynthesis
